Gemmobacter-aquarius (paromita98/RECONSTRUCTION-OF-GENOME-SCALE-METABOLIC-MODEL): 2,4-dinitrotoluene degradation
Organism: Paragemmobacter aquarius
3 reactions and 3 genes.

1. 2-Methyl-3-oxopropanoate:NAD+ oxidoreductase (CoA-propanoylating), EC 1.2.1.27
   NAD + CoA + 3-Oxo-2-methylpropanoate → CO2 + NADH + Propionyl-CoA  (cytosol)
   Genes: NZ_CP028918_1_1631166_1629670 or NZ_CP028918_1_2453736_2452306 or NZ_CP028918_1_498095_499534

2. 3-Oxopropanoate:NAD+ oxidoreductase (decarboxylating, CoA-acetylating), EC 1.2.1.27
   H2O + NAD + CoA + 3-Oxo-2-methylpropanoate → H+ + NADH + H2CO3 + Propionyl-CoA  (cytosol)
   Genes: NZ_CP028918_1_1631166_1629670 or NZ_CP028918_1_2453736_2452306 or NZ_CP028918_1_498095_499534

3. (S)-Methylmalonate semialdehyde:NAD+ oxidoreductase (CoA-propanoylating), EC 1.2.1.27
   NAD + CoA + (2S)-2-methyl-3-oxopropanoate → CO2 + NADH + Propionyl-CoA  (cytosol)
   Genes: NZ_CP028918_1_1631166_1629670 or NZ_CP028918_1_2453736_2452306 or NZ_CP028918_1_498095_499534